S-adenosyl-L-methionine biosynthesis in Frondihabitans australicus

Class: Amino-acid biosynthesis. Proteins placed by automatic annotation (unreviewed entries).

Sub-pathway: S-adenosyl-L-methionine from L-methionine
Step 1 of 1: methionine adenosyltransferase (EC 2.5.1.6). Genes: metK (C8E83_1219, A0A495IDN7)
  L-methionine + ATP + H2O = S-adenosyl-L-methionine + phosphate + diphosphate [RHEA:21080]
